CD28 co-stimulation

Organism: Schizosaccharomyces pombe
Source: Reactome R-SPO-389356; GO: T cell costimulation (GO:0031295)

Inferred computationally, by protein orthology, from the curated human pathway; names of forms and residue numbers follow that pathway's proteins.

Parent pathway: Costimulation by the CD28 family
Sub-pathways:
- CD28 dependent Vav1 pathway
- CD28 dependent PI3K/Akt signaling

References, PMID: 8649453, 8609386, 11861596, 23470321, 12165654, 11905831, 22732586, 7524075, 16903911, 11910893

Genes (sub-pathways included) (12): SPAC6B12.03c, bit61, cdc42, ksg1, pop3, sck1, sck2, shk1, shk2, sin1, ste20, tor2